# Pentose phosphate pathway - Mediterraneibacter flintii 13CB18C
KEGG pathway mfln00030
Organism: Mediterraneibacter flintii 13CB18C
Genes are placed on KEGG's reference pathway by orthology. The organism may not use every step.
Only part of this genome's gene assignments is listed here.
Class: Metabolism > Carbohydrate metabolism

Reactions
- Sedoheptulose 7-phosphate + D-Glyceraldehyde 3-phosphate <=> D-Erythrose 4-phosphate + D-Fructose 6-phosphate (R08575, EC 2.2.1.2). Catalysed by transaldolase: fsa (Meflin_01580).
